Organism: Botrimarina hoheduenensis. Proteins placed by automatic annotation (unreviewed entries).

Sub-pathway: L-leucine from 3-methyl-2-oxobutanoate
Step 1 of 4: 2-isopropylmalate synthase (EC 2.3.3.13). Genes: leuA_2 (Pla111_25570, A0A5C5VYT6)
  3-methyl-2-oxobutanoate + acetyl-CoA + H2O = (2S)-2-isopropylmalate + CoA + H(+) [RHEA:21524]
Step 2 of 4: 3-isopropylmalate dehydratase (EC 4.2.1.33). Genes: leuD1 (Pla111_05790, A0A5C5WDN2), leuC (Pla111_05780, A0A5C5WFE4)
  (2R,3S)-3-isopropylmalate = (2S)-2-isopropylmalate [RHEA:32287]
Step 4 of 4: branched-chain-amino-acid transaminase (EC 2.6.1.42). Genes: ilvE_1 (Pla111_02380, A0A5C5WCR7)
  L-leucine + 2-oxoglutarate = 4-methyl-2-oxopentanoate + L-glutamate [RHEA:18321]
  L-isoleucine + 2-oxoglutarate = (S)-3-methyl-2-oxopentanoate + L-glutamate [RHEA:24801]
  L-valine + 2-oxoglutarate = 3-methyl-2-oxobutanoate + L-glutamate [RHEA:24813]

Pathway: L-leucine biosynthesis (amino-acid biosynthesis) in Botrimarina hoheduenensis.
